Tricarboxylic acid cycle in Duganella alba

Class: Carbohydrate metabolism. Proteins placed by automatic annotation (unreviewed entries).

Sub-pathway: succinate from succinyl-CoA (ligase route)
Step 1 of 1: succinate--CoA ligase (ADP-forming) (EC 6.2.1.5); succinate--CoA ligase (GDP-forming) (EC 6.2.1.4). Genes: sucD (GJ697_11875, A0A6L5QFK3), sucC (GJ697_11870, A0A6L5QFN0)
  succinate + ATP + CoA = succinyl-CoA + ADP + phosphate [RHEA:17661]
  GTP + succinate + CoA = succinyl-CoA + GDP + phosphate [RHEA:22120]

Sub-pathway: fumarate from succinate (eukaryal route)
Step 1 of 1: succinate dehydrogenase (EC 1.3.5.1). Genes: GJ697_06445 (A0A6L5QCJ0)
  a quinone + succinate = fumarate + a quinol [RHEA:40523]

Sub-pathway: (S)-malate from fumarate
Step 1 of 1: fumarate hydratase (EC 4.2.1.2). Genes: fumC (GJ697_29080, A0A6L5QST3)
  (S)-malate = fumarate + H2O [RHEA:12460]

Sub-pathway: oxaloacetate from (S)-malate (quinone route)
Step 1 of 1: malate dehydrogenase (quinone) (EC 1.1.5.4). Genes: mqo (GJ697_01375, A0A6L5QAZ5)
  (S)-malate + a quinone = a quinol + oxaloacetate [RHEA:46012]

Sub-pathway: isocitrate from oxaloacetate
Step 1 of 2: citrate synthase (unknown stereospecificity) (EC 2.3.3.16); citrate (Si)-synthase (EC 2.3.3.1). Genes: gltA (GJ697_06460, A0A6L5QCY4)
  oxaloacetate + acetyl-CoA + H2O = citrate + CoA + H(+) [RHEA:16845]
Step 1 of 2: citrate synthase (unknown stereospecificity) (EC 2.3.3.16); citrate (Si)-synthase (EC 2.3.3.1); 2-methylcitrate synthase (EC 2.3.3.5). Genes: prpC (GJ697_24645, A0A6L5QMW8)
  oxaloacetate + acetyl-CoA + H2O = citrate + CoA + H(+) [RHEA:16845]
  propanoyl-CoA + oxaloacetate + H2O = (2S,3S)-2-methylcitrate + CoA + H(+) [RHEA:23780]
Step 2 of 2: aconitate hydratase (EC 4.2.1.3); 2-methylisocitrate dehydratase (EC 4.2.1.99). Genes: acnA (GJ697_06410, A0A6L5QCX5)
  citrate = D-threo-isocitrate [RHEA:10336]
  (2S,3R)-3-hydroxybutane-1,2,3-tricarboxylate = 2-methyl-cis-aconitate + H2O [RHEA:17941]

Not placed at a step:
Other members. Genes: sdhD (GJ697_06440, A0A6L5QCG9), GJ697_21725 (A0A6L5QLX3)
